A KEGG organism pathway
Organism: Myxococcus fulvus (Prokaryotes > Bacteria > Myxococcota > Myxococcus)
Projected from a reference pathway through KEGG orthologs, so not all of it need apply to this organism.

Reactions
  L-Tyrosine <=> 3-(4-Hydroxyphenyl)pyruvate. L-Tyrosine + 2-Oxoglutarate <=> 3-(4-Hydroxyphenyl)pyruvate + L-Glutamate (R00734, EC 2.6.1.1, 2.6.1.9). Catalysed by aspartate aminotransferase: MFUL124B02_24500, MFUL124B02_02980; histidinol-phosphate aminotransferase: MFUL124B02_20885, MFUL124B02_21335, MFUL124B02_26040, MFUL124B02_10170.
  Prephenate => 3-(4-Hydroxyphenyl)pyruvate. Prephenate + NAD+ <=> 3-(4-Hydroxyphenyl)pyruvate + CO2 + NADH + H+ (R01728, EC 1.3.1.12). Catalysed by prephenate dehydrogenase: MFUL124B02_33945.

The pathway described above: Novobiocin biosynthesis - Myxococcus fulvus
KEGG pathway mfb00401
Class: Metabolism > Biosynthesis of other secondary metabolites
